Thiamine metabolism in Ricinus communis
Subsystem of Path2Models BMID000000141336, a genome-scale metabolic model of Ricinus communis. It holds 12 reactions and 11 genes.
The model assigns no subsystems; reactions are grouped by the KEGG pathway of their KEGG reaction, so a group may be only a fragment of its pathway. Arrows are two-way because the pipeline did not curate directions.

- Thiamin triphosphate + ADP ⇌ ATP + Thiamine diphosphate in the intracellular. ATP:thiamine-diphosphate phosphotransferase (EC 2.7.4.15, 2.7.6.2), encoded by LOC8259840.
- H2O + Thiamine diphosphate ⇌ H(+) + thiamine(1+) monophosphate(2-) + phosphate in the intracellular. Thiamin diphosphate phosphohydrolase (EC 3.6.1.15), encoded by LOC8281312.
- H(+) + 2-Methyl-4-amino-5-hydroxymethylpyrimidine diphosphate + 4-methyl-5-(2-phosphonatooxyethyl)thiazole(2-) ⇌ diphosphate(3-) + thiamine(1+) monophosphate(2-) in the intracellular. 2-methyl-4-amino-5-hydroxymethylpyrimidine-diphosphate:4-methyl-5-(2-phosphoethyl)-thiazole 2-methyl-4-aminopyridine-5-methenyltransferase (EC 2.5.1.3), encoded by LOC8267035.
- ATP + thiamine(1+) monophosphate(2-) ⇌ ADP + Thiamine diphosphate in the intracellular. ATP:thiamin-phosphate phosphotransferase (EC 2.7.4.16), encoded by LOC8281312.
- H(+) + AMP + Thiamine diphosphate ⇌ ATP + Thiamine in the intracellular. ATP:thiamine diphosphotransferase (EC 2.7.6.2), encoded by LOC8259840.
- Thiamin triphosphate + H2O ⇌ H(+) + Thiamine diphosphate + phosphate in the intracellular. Thiamin-triphosphate phosphohydrolase (EC 3.6.1.28), encoded by LOC8259840.
- L-cysteine zwitterion + [Enzyme]-cysteine ⇌ L-alanine zwitterion + [Enzyme]-S-sulfanylcysteine in the intracellular. L-cysteine:[ThiI] sulfurtransferase (EC 2.8.1.7), encoded by LOC8275935 or LOC8268788.
- H(+) + ADP + 4-methyl-5-(2-phosphonatooxyethyl)thiazole(2-) ⇌ ATP + 5-(2-hydroxyethyl)-4-methylthiazole in the intracellular. ATP:4-methyl-5-(2-hydroxyethyl)-thiazole 2-phosphotransferase (EC 2.7.1.50), encoded by LOC8265660.
- 2-Methyl-4-amino-5-hydroxymethylpyrimidine diphosphate + ADP ⇌ ATP + 4-amino-2-methyl-5-phosphonatomethylpyrimidine(2-) in the intracellular. ATP:4-amino-2-methyl-5-phosphomethylpyrimidine phosphotransferase (EC 2.7.4.7), encoded by LOC8267035.
- H(+) + ADP + 4-amino-2-methyl-5-phosphonatomethylpyrimidine(2-) ⇌ ATP + 4-amino-5-hydroxymethyl-2-methylpyrimidine in the intracellular. ATP:4-amino-5-hydroxymethyl-2-methylpyrimidine 5-phosphotransferase (EC 2.7.1.49), encoded by LOC8267035.
- 4-amino-5-hydroxymethyl-2-methylpyrimidine ⇌ 5-amino-1-(5-phosphonato-D-ribosyl)imidazol-3-ium in the intracellular. R03472, encoded by LOC8276368.
- H(+) + pyruvate + D-glyceraldehyde 3-phosphate ⇌ CO(2) + 1-deoxy-D-xylulose 5-phosphate(2-) in the intracellular. 1-Deoxy-D-xylulose-5-phosphate pyruvate-lyase (carboxylating) (EC 2.2.1.7), encoded by LOC8277645 or LOC8277493 or LOC8262363 or LOC8284855.